Ccdc60
Organism: Rattus norvegicus (translated from human by orthology)
Identifier: A0A140TAG2

Regulation collected from pathway and interaction resources:
1. Binding partners, no direction known: App [HINT, InnateDB; PMID 21244100, 21832049]